Organism: Anaerocolumna sedimenticola. Proteins placed by automatic annotation (unreviewed entries).

Member: mannonate dehydratase (EC 4.2.1.8). Genes: uxuA (Ana3638_18725, A0A6P1TSX0)
  D-mannonate = 2-dehydro-3-deoxy-D-gluconate + H2O [RHEA:20097]
Member: glucuronate isomerase (EC 5.3.1.12). Genes: uxaC (Ana3638_16450, A0A6P1TNZ9)
  aldehydo-D-galacturonate = keto-D-tagaturonate [RHEA:27702]
  D-glucuronate = D-fructuronate [RHEA:13049]

Pathway: pentose and glucuronate interconversion (carbohydrate metabolism) in Anaerocolumna sedimenticola.
